Myo-inositol biosynthesis in Nothoprocta ornata

Class: Polyol metabolism. Proteins placed by automatic annotation (unreviewed entries).

Sub-pathway: myo-inositol from D-glucose 6-phosphate
Step 1 of 2: inositol-3-phosphate synthase (EC 5.5.1.4). Genes: Isyna1a (NOTORN_R14391, A0A7K7BJ30)
  D-glucose 6-phosphate = 1D-myo-inositol 3-phosphate [RHEA:10716]
Step 2 of 2: inositol-phosphate phosphatase (EC 3.1.3.25). Genes: Impa2 (NOTORN_R02414, A0A7K7AXB5)
  a myo-inositol phosphate + H2O = myo-inositol + phosphate [RHEA:24056]

Not placed at a step:
Other members. Genes: Impa1 (NOTORN_R04340, A0A7K7AZ52)
